Thyroxine (thyroid hormone) production
Organism: Sus scrofa. WikiPathways WP1981.
This pathway was inferred from Homo sapiens pathway WP1981.gpml (WP1981_r139940) with a 96.0% conversion rate.
Classified as: thyroid hormone signaling pathway; thyroid gland disease

Thyroxine hormone is produced in the thyroid gland from tyrosine and iodine. Thyrotropin-releasing hormone (TRH) is produced by the hypothalamus. It stimulates the production of thyroid-stimulating hormone (TSH) in the anterior pituitary gland, which affects the thyroid-stimulating hormone receptor (TSHR). Iodine is captured by a hydrogen peroxide trap procuced by thyroid peroxidase and added to the 3' and 5' postitions of tyrosine. This can either be free tyrosine or a tyrosine residue in thyroglobuline. After the multiple iodination steps this produces T3 and T4. 
The production of the thyroid hormones thyroxine (T4),tri-iodothyronine (T3) and reverse T3 (rT3) is dependent on the organification of iodine into thyroglobulin (Tg), the major protein product of the thyroid (2). This involves thyroid peroxidase catalyzed iodination of tyrosine residues in Tg to form mono- and di-iodotyrosines and their subsequent crosslinking to form the iodothyronines T3 and T4.

Iodine 131 is an important radioactive fallout product. It was released in the atmosphere after nuclear tests and after nuclear incidents like at Tchernobyl and Fukushima. Since the iodine is concentrated in the thyroid glant as a substrate for the process described here non-radioactive iodine 127 is given as competitor to people exposed.

Interactions (the order is not curated; it follows the arrows of the diagram):
1. TRH [nucleus] -> CGA [nucleus]
2. CGA [nucleus] -> SLC5A5
3. CGA [nucleus] -> TSHR
4. (131 Iodide, 127 Iodide) => (127 Iodide, 131 Iodide) (with SLC5A5)
5. (127 Iodide, 131 Iodide) -> SLC26A6
6. SLC26A6 -> (131 Iodide, 127 Iodide)
7. (131 Iodide, 127 Iodide) is linked to TPO
8. DUOX1:DUOX2 complex -> H202
9. H202 -> TPO
10. ATP -> cAMP
11. cAMP -> (PRKAA1, PRKAA2)
12. (PRKAA1, PRKAA2) -> CREB1
13. (PRKAA1, PRKAA2) -> (RAP1A, RAP1B)
14. CREB1 -> CREB1 [vesicle]
15. CREB1 [vesicle] -> TG gene expression [vesicle]
16. TG gene expression [vesicle] -> TG
17. TG => mono- and di-iodotyrosines
18. mono- and di-iodotyrosines => Thyroxine (T4)
19. mono- and di-iodotyrosines => Triiodothyronine (T3)
20. (RAP1A, RAP1B) -> (MAP2K1, MAP2K2)
21. (MAP2K1, MAP2K2) -> (MAPK3, MAPK1)
22. MAPK3 -> ELK1 [vesicle]
23. ELK1 [vesicle] -> TG gene expression [vesicle]
24. L-Tyrosine -> TG (catalysed by TPO)
25. PtdIns(4,5)P2 -> DAG
26. PtdIns(4,5)P2 -> Ins(1,4,5)P3
27. DAG -> PRKCA
28. PRKCA -> RAF1
29. PRKCA -> NFKB1
30. RAF1 -> (MAP2K1, MAP2K2)
31. NFKB1 is linked to TG gene expression [vesicle]
32. Ins(1,4,5)P3 -> Ca²⁺
33. Ca²⁺ -> TG gene expression [vesicle]

Also drawn, without a connecting line: ANO1; CLCN5; ADCY1 (ACY1); PLCD1

Genes and proteins (26): CGA, TRH, TG, TPO, TSHR, ACY1, PRKAA1, PRKAA2, CREB1, RAP1A, RAP1B, MAP2K1, MAP2K2, MAPK3, MAPK1, ELK1, PLCD1, PRKCA, RAF1, NFKB1, SLC5A5, SLC26A6, ANO1, CLCN5, DUOX1, DUOX2

Metabolites: ATP, H202, cAMP, PtdIns(4,5)P2, Triiodothyronine (T3), 127 Iodide, 131 Iodide, L-Tyrosine, Thyroxine (T4), Ins(1,4,5)P3, DAG, Ca²⁺

Diagram labels: Basolateral membrane; Follicular lumen; Hypothalamus; Anterior pituitary; DUOX system; Thyroid; Gαs; Iodination of tyrosine; Gαq; Spontaneous crosslinking
Literature for components:
- TG: PMID 221813
References:
- Van Herle, A.J . et al. (1979) Control of thyroglobulin synthesis and secretion N. Engl. J. Med. 301:239. PMID 221813
- Citterio CE et al. (2019) The role of thyroglobulin in thyroid hormonogenesis. Nat Rev Endocrinol. PMID 30886364
- Ron E et al. (1995) Thyroid cancer after exposure to external radiation: a pooled analysis of seven studies. Radiat Res. PMID 7871153